16bestgem Fragilariopsis cylindrus: methylerythritol phosphate pathway II
Organism: Fragilariopsis cylindrus
9 reactions and 18 genes.

reaction | equation | compartment | EC | gene rule | PMID
4-Diphosphocytidyl-2-C-methyl-D-erythritol synthase | H+ + 2-C-methyl-D-erythritol 4-phosphate + CTP -> 4-(cytidine 5'-diphospho)-2-C-methyl-D-erythritol + diphosphate | cytosol | - | FRACYDRAFT_205256 | -
ATP: 4-(Cytidine 5'-diphospho)-2-C-methyl-D-erythritol | 4-(cytidine 5'-diphospho)-2-C-methyl-D-erythritol + ATP -> H+ + 2-phospho-4-(cytidine 5'-diphospho)-2-C-methyl-D-erythritol + ADP | cytosol | - | FRACYDRAFT_267640 | -
2-C-methyl-D-erythritol 2,4-cyclodiphosphate synthase | 2-phospho-4-(cytidine 5'-diphospho)-2-C-methyl-D-erythritol -> CMP + 2-C-methyl-D-erythritol-2,4-cyclodiphosphate | cytosol | - | FRACYDRAFT_205676 | -
(E)-4-hydroxy-3-methylbut-2-enyl diphosphate synthase | 2-C-methyl-D-erythritol-2,4-cyclodiphosphate + 2 a reduced ferredoxin [iron-sulfur] cluster + H+ -> (E)-4-hydroxy-3-methylbut-2-en-1-yl diphosphate + 2 an oxidized ferredoxin [iron-sulfur] cluster + H2O | cytosol | - | (FRACYDRAFT_259614) or (FRACYDRAFT_263072 and FRACYDRAFT_178522) or (FRACYDRAFT_224189 and FRACYDRAFT_197230 and FRACYDRAFT_261890 and FRACYDRAFT_141781) | -
isopentenyl-diphosphate:NAD(P)+ oxidoreductase | (E)-4-hydroxy-3-methylbut-2-en-1-yl diphosphate + 2 a reduced ferredoxin [iron-sulfur] cluster + 2 H+ -> 3-methylbut-3-en-1-yl diphosphate + 2 an oxidized ferredoxin [iron-sulfur] cluster + H2O | cytosol | - | (FRACYDRAFT_263072 and FRACYDRAFT_178522) or (FRACYDRAFT_232647) or (FRACYDRAFT_237168) | -
isopentenyl diphosphate:dimethylallyl diphosphate isomerase | 3-methylbut-3-en-1-yl diphosphate <-> prenyl diphosphate | cytosol | - | (FRACYDRAFT_239201 and FRACYDRAFT_226527) or (FRACYDRAFT_239201 and FRACYDRAFT_226527 and FRACYDRAFT_209449) | -
dimethyallyl diphosphate:NADP+ oxidoreductase | (E)-4-hydroxy-3-methylbut-2-en-1-yl diphosphate + 2 a reduced ferredoxin [iron-sulfur] cluster + 2 H+ -> prenyl diphosphate + 2 an oxidized ferredoxin [iron-sulfur] cluster + H2O | cytosol | - | (FRACYDRAFT_263072 and FRACYDRAFT_178522) or (FRACYDRAFT_232647) or (FRACYDRAFT_237168) | -
1-deoxy-D-xylulose 5-phosphate reductoisomerase | 2-C-methyl-D-erythritol 4-phosphate + NADP+ <-> 1-deoxy-D-xylulose 5-phosphate + NADPH + H+ | cytosol | - | FRACYDRAFT_177652 | -
1-deoxy-D-xylulose 5-phosphate synthase | H+ + pyruvate + D-glyceraldehyde 3-phosphate -> 1-deoxy-D-xylulose 5-phosphate + CO2 | cytosol | - | (FRACYDRAFT_206899) or (FRACYDRAFT_259678) | -

Genes: FRACYDRAFT_267640, FRACYDRAFT_205256, FRACYDRAFT_177652, FRACYDRAFT_206899, FRACYDRAFT_259678, FRACYDRAFT_239201, FRACYDRAFT_226527, FRACYDRAFT_209449, FRACYDRAFT_263072, FRACYDRAFT_178522, FRACYDRAFT_232647, FRACYDRAFT_237168, FRACYDRAFT_205676, FRACYDRAFT_259614, FRACYDRAFT_224189, FRACYDRAFT_197230, FRACYDRAFT_261890, FRACYDRAFT_141781